Ergothioneine biosynthesis in Klenkia soli

Class: Amino-acid biosynthesis. Proteins placed by automatic annotation (unreviewed entries).

Member: glutamate--cysteine ligase (EC 6.3.2.2). Genes: egtA (SAMN05660199_03109, A0A1H0PIX7)
  L-cysteine + L-glutamate + ATP = gamma-L-glutamyl-L-cysteine + ADP + phosphate + H(+) [RHEA:13285]
Member: L-histidine N(alpha)-methyltransferase (EC 2.1.1.44). Genes: egtD (SAMN05660199_03112, A0A1H0PJ77)
  L-histidine + 3 S-adenosyl-L-methionine = hercynine + 3 S-adenosyl-L-homocysteine + 3 H(+) [RHEA:38471]
Member: gamma-glutamyl hercynylcysteine S-oxide hydrolase (EC 3.5.1.118). Genes: egtC (SAMN05660199_03111, A0A1H0PKF5)
  gamma-L-glutamyl-hercynylcysteine S-oxide + H2O = S-(hercyn-2-yl)-L-cysteine S-oxide + L-glutamate [RHEA:42684]
Member: hercynylcysteine S-oxide lyase (EC 4.4.1.36). Genes: egtE (SAMN05660199_03113, A0A1H0PKK6)
  S-(hercyn-2-yl)-L-cysteine S-oxide + AH2 + H(+) = ergothioneine + pyruvate + A + NH4(+) [RHEA:42688]
